Lysine biosynthesis - Arthrobacter jiangjiafuii
KEGG pathway ajg00300
Organism: Arthrobacter jiangjiafuii (Prokaryotes > Bacteria > Actinomycetota > Arthrobacter)
The steps and any description are KEGG's general ones. This genome's genes are matched to them by orthology.
Class: Metabolism > Amino acid metabolism

Lysine biosynthesis, succinyl-DAP pathway, aspartate => lysine (module M00016, complete in this genome):
1. L-Aspartate => 4-Phospho-L-aspartate. ATP + L-Aspartate <=> ADP + 4-Phospho-L-aspartate (R00480, EC 2.7.2.4). Catalysed by aspartate kinase: KKR91_01010.
2. 4-Phospho-L-aspartate => L-Aspartate 4-semialdehyde. L-Aspartate 4-semialdehyde + Orthophosphate + NADP+ <=> 4-Phospho-L-aspartate + NADPH + H+ (R02291, EC 1.2.1.11). Catalysed by aspartate-semialdehyde dehydrogenase: asd (KKR91_13715).
3. L-Aspartate 4-semialdehyde => (2S,4S)-4-Hydroxy-2,3,4,5-tetrahydrodipicolinate. L-Aspartate 4-semialdehyde + Pyruvate <=> (2S,4S)-4-Hydroxy-2,3,4,5-tetrahydrodipicolinate + H2O (R10147, EC 4.3.3.7). Catalysed by 4-hydroxy-tetrahydrodipicolinate synthase: KKR91_03365, dapA (KKR91_05830).
4. (2S,4S)-4-Hydroxy-2,3,4,5-tetrahydrodipicolinate => 2,3,4,5-Tetrahydrodipicolinate. 2,3,4,5-Tetrahydrodipicolinate + NAD+ + H2O <=> (2S,4S)-4-Hydroxy-2,3,4,5-tetrahydrodipicolinate + NADH + H+ (R04198, EC 1.17.1.8). Catalysed by 4-hydroxy-tetrahydrodipicolinate reductase: dapB (KKR91_05815). Alternatively: 2,3,4,5-Tetrahydrodipicolinate + NADP+ + H2O <=> (2S,4S)-4-Hydroxy-2,3,4,5-tetrahydrodipicolinate + NADPH + H+ (R04199, EC 1.17.1.8). Catalysed by 4-hydroxy-tetrahydrodipicolinate reductase: dapB.
5. 2,3,4,5-Tetrahydrodipicolinate => N-Succinyl-2-L-amino-6-oxoheptanedioate. Succinyl-CoA + 2,3,4,5-Tetrahydrodipicolinate + H2O <=> CoA + N-Succinyl-2-L-amino-6-oxoheptanedioate (R04365, EC 2.3.1.117). Catalysed by 2,3,4,5-tetrahydropyridine-2,6-dicarboxylate N-succinyltransferase: dapD (KKR91_12905).
6. N-Succinyl-2-L-amino-6-oxoheptanedioate <=> N-Succinyl-LL-2,6-diaminoheptanedioate. N-Succinyl-LL-2,6-diaminoheptanedioate + 2-Oxoglutarate <=> N-Succinyl-2-L-amino-6-oxoheptanedioate + L-Glutamate (R04475, EC 2.6.1.17). Catalysed by acetylornithine/N-succinyldiaminopimelate aminotransferase: KKR91_06085; N-succinyldiaminopimelate aminotransferase: KKR91_11325.
7. N-Succinyl-LL-2,6-diaminoheptanedioate => LL-2,6-Diaminoheptanedioate. N-Succinyl-LL-2,6-diaminoheptanedioate + H2O <=> Succinate + LL-2,6-Diaminoheptanedioate (R02734, EC 3.5.1.18). Catalysed by succinyl-diaminopimelate desuccinylase: dapE (KKR91_12900).
8. LL-2,6-Diaminoheptanedioate <=> meso-2,6-Diaminoheptanedioate (R02735, EC 5.1.1.7). Catalysed by diaminopimelate epimerase: dapF (KKR91_05900).
9. meso-2,6-Diaminoheptanedioate => L-Lysine. meso-2,6-Diaminoheptanedioate <=> L-Lysine + CO2 (R00451, EC 4.1.1.20). Catalysed by diaminopimelate decarboxylase: lysA (KKR91_12000).

Further reactions:
2-Oxoadipate <=> L-2-Aminoadipate. L-2-Aminoadipate + 2-Oxoglutarate <=> 2-Oxoadipate + L-Glutamate (R01939, EC 2.6.1.39). Catalysed by 2-aminoadipate transaminase: KKR91_16310.
meso-2,6-Diaminoheptanedioate => UDP-N-acetylmuramoyl-L-alanyl-gamma-D-glutamyl-meso-2,6-diaminopimelate. ATP + UDP-N-acetylmuramoyl-L-alanyl-D-glutamate + meso-2,6-Diaminoheptanedioate <=> ADP + Orthophosphate + UDP-N-acetylmuramoyl-L-alanyl-gamma-D-glutamyl-meso-2,6-diaminopimelate (R02788, EC 6.3.2.13). Catalysed by UDP-N-acetylmuramoyl-L-alanyl-D-glutamate--2,6-diaminopimelate ligase: KKR91_06535.
UDP-N-acetylmuramoyl-L-alanyl-gamma-D-glutamyl-meso-2,6-diaminopimelate => UDP-N-acetylmuramoyl-L-alanyl-D-glutamyl-6-carboxy-L-lysyl-D-alanyl-D-alanine. ATP + UDP-N-acetylmuramoyl-L-alanyl-gamma-D-glutamyl-meso-2,6-diaminopimelate + D-Alanyl-D-alanine <=> ADP + Orthophosphate + UDP-N-acetylmuramoyl-L-alanyl-D-glutamyl-6-carboxy-L-lysyl-D-alanyl-D-alanine (R04617, EC 6.3.2.10). Catalysed by UDP-N-acetylmuramoyl-tripeptide--D-alanyl-D-alanine ligase: KKR91_06540.
L-Homoserine <=> L-Aspartate 4-semialdehyde. L-Homoserine + NAD+ <=> L-Aspartate 4-semialdehyde + NADH + H+ (R01773, EC 1.1.1.3). Catalysed by homoserine dehydrogenase: KKR91_11995.
L-Homoserine <=> L-Aspartate 4-semialdehyde. L-Homoserine + NADP+ <=> L-Aspartate 4-semialdehyde + NADPH + H+ (R01775, EC 1.1.1.3). Catalysed by homoserine dehydrogenase: KKR91_11995.

Modules complete in this genome:
Lysine biosynthesis, succinyl-DAP pathway, aspartate => lysine (M00016)
